EMBL GEMs Edaphobacter aggregans DSM 19364: Cysteine Metabolism
Organism: Edaphobacter aggregans DSM 19364
14 reactions and 17 genes.
The model file names no subsystems; reactions are grouped by the subsystem or pathway that their identifiers have in BiGG, VMH, KEGG or MetaCyc, so a group may be only a fragment of its pathway.

1. Alanyl aminopeptidase (cys-gly), EC 3.4.13.18
   Cys-Gly + H2O => L-Cysteine + Glycine  (cytosol)
   Genes: WP_035348063.1 or WP_035350073.1 or WP_035359318.1

2. Cysteine synthase  Thiosulfate, EC 2.5.1.47, 2.5.1.49, 4.2.99.8
   O-Acetyl-L-serine + Reduced thioredoxin + Thiosulfate <=> Acetate + L-Cysteine + H+ + Sulfite + Oxidized thioredoxin  (cytosol)
   Genes: WP_035347480.1

3. Cysteine Desulfhydrase, EC 4.4.1.8
   L-Cysteine + H2O => Hydrogen sulfide + Ammonium + Pyruvate  (cytosol)
   Genes: WP_035350599.1

4. Cysteine synthase, EC 2.5.1.65
   O-Acetyl-L-serine + Hydrogen sulfide => Acetate + L-Cysteine + H+  (cytosol)
   Genes: WP_035347480.1 or WP_035350602.1 or WP_035353192.1

5. Cysteine desulfurase
   L-Cysteine => L-Alanine + Sulfur  (cytosol)
   Genes: WP_035348063.1

6. Cysteine synthase, EC 2.5.1.47, 2.5.1.65
   O-Acetyl-L-serine + Hydrogen sulfide => Acetate + L-Cysteine  (cytosol)
   Genes: WP_035347480.1

7. Sulfite reductase  NADPH2, EC 1.8.1.2
   5 H+ + 3 NADPH + Sulfite => 3 H2O + Hydrogen sulfide + 3 NADP+  (cytosol)
   Genes: WP_051978754.1

8. Sulfate adenyltransferase, EC 2.7.7.4
   ATP + GTP + H2O + Sulfate => Adenosine 5'-phosphosulfate + GDP + Phosphate + Diphosphate  (cytosol)
   Genes: WP_035355220.1 or (WP_064742660.1 and WP_084080431.1)

9. Adenylyl-sulfate kinase, EC 2.7.1.25
   Adenosine 5'-phosphosulfate + ATP => ADP + H+ + 3'-Phosphoadenylyl sulfate  (cytosol)
   Genes: WP_051979707.1

10. Phosphoadenylyl-sulfate reductase (thioredoxin), EC 1.8.4.8
   3'-Phosphoadenylyl sulfate + Reduced thioredoxin => 2 H+ + Adenosine 3',5'-bisphosphate + Sulfite + Oxidized thioredoxin  (cytosol)
   Genes: WP_035347154.1 or WP_035352228.1 or WP_084080267.1

11. 3',5'-bisphosphate nucleotidase, EC 3.1.3.7
   H2O + Adenosine 3',5'-bisphosphate => AMP + Phosphate  (cytosol)

12. Serine O-acetyltransferase, EC 2.3.1.30
   Acetyl-CoA + L-Serine <=> O-Acetyl-L-serine + CoA  (cytosol)
   Genes: WP_035356161.1

13. O-acetyl-L-serine sulfhydrylase, EC 2.5.1.47
   O-Acetyl-L-serine + Thiosulfate => Acetate + S-Sulfo-L-cysteine  (cytosol)
   Genes: WP_035347480.1 or WP_035353192.1 or WP_051978824.1

14. S-sulfo-L-cysteine sulfite lyase
   2 Reduced glutathione + S-Sulfo-L-cysteine => L-Cysteine + Oxidized glutathione + H+ + Sulfite  (cytosol)